DNA replication Initiation

Organism: Lathyrus sativus
Source: Plant Reactome R-LST-9675824; GO: DNA replication initiation (GO:0006270)

Inferred computationally, by protein orthology, from the curated rice pathway; names of forms and residue numbers follow that pathway's proteins.

Parent pathway: Synthesis of DNA

Steps, following the curated links (steps without a link are placed after those that make their inputs):

1. Formation of GINS complex
Reaction: Homologues of PSF1 + gene-LATHSAT_LOCUS10063 + gene-LATHSAT_LOCUS19617 + Homologues of SLD5 → GINS complex
Compartment: nucleoplasm
Where:
  Homologues of PSF1 = any of gene-LATHSAT_LOCUS20482, gene-LATHSAT_LOCUS20483
  Homologues of SLD5 = any of gene-LATHSAT_LOCUS1849, gene-LATHSAT_LOCUS2255, gene-LATHSAT_LOCUS2254
  GINS complex = complex of Homologues of PSF1, gene-LATHSAT_LOCUS10063, gene-LATHSAT_LOCUS19617, Homologues of SLD5
Next: step 2

2. Recruitment of multiple proteins at replication fork
Reaction: gene-LATHSAT_LOCUS10410 + GINS complex + MCM2-7 + Replication Fork → Unwinding complex at replication fork
Compartment: nucleoplasm
Where:
  MCM2-7 = complex of gene-LATHSAT_LOCUS17174, gene-LATHSAT_LOCUS30211, gene-LATHSAT_LOCUS28773, gene-LATHSAT_LOCUS16937, gene-LATHSAT_LOCUS30764, gene-LATHSAT_LOCUS13085
  Unwinding complex at replication fork = complex of Replication Fork, gene-LATHSAT_LOCUS10410, GINS complex, MCM2-7

3. MCM2-7 mediated fork unwinding
Reaction: Replication Fork → Unwound Replication Fork
Compartment: nucleoplasm
Catalysed by: MCM2-7, helicase activity
Leads on, in another pathway, to: Leading strand synthesis; Lagging strand synthesis

4. Synthesis of 20 nucelotide primer at origin
Reaction: RNA primer:origin duplex:DNA polymerase alpha:primase complex + dATP + dCTP + dGTP + dTTP → RNA primer:origin duplex:DNA primer
Compartment: nucleoplasm
Catalysed by: DNA polymerase alpha:primase, DNA-directed DNA polymerase activity (EC 2.7.7.7)
Where:
  RNA primer:origin duplex:DNA polymerase alpha:primase complex = complex of RNA primer, origin of replication, DNA polymerase alpha:primase
  DNA polymerase alpha:primase = complex of gene-LATHSAT_LOCUS8787, gene-LATHSAT_LOCUS20272, gene-LATHSAT_LOCUS30441, Ghost homologue of POLA4
  RNA primer:origin duplex:DNA primer = complex of DNA primer, RNA primer:origin duplex:DNA polymerase alpha:primase complex
Leads on, in another pathway, to: Binding of RFC (in Leading strand synthesis)

Members (17): gene-LATHSAT_LOCUS10063, gene-LATHSAT_LOCUS10410, gene-LATHSAT_LOCUS13085, gene-LATHSAT_LOCUS16937, gene-LATHSAT_LOCUS17174, gene-LATHSAT_LOCUS1849, gene-LATHSAT_LOCUS19617, gene-LATHSAT_LOCUS20272, gene-LATHSAT_LOCUS20482, gene-LATHSAT_LOCUS20483, gene-LATHSAT_LOCUS2254, gene-LATHSAT_LOCUS2255, gene-LATHSAT_LOCUS28773, gene-LATHSAT_LOCUS30211, gene-LATHSAT_LOCUS30441, gene-LATHSAT_LOCUS30764, gene-LATHSAT_LOCUS8787